A KEGG organism pathway
Organism: Megasphaera elsdenii (Prokaryotes > Bacteria > other Bacillota > Megasphaera)
The steps and any description are KEGG's general ones. This genome's genes are matched to them by orthology.

Reaction sequence 1 (genes listed for only part of it):
(1) GTP => 2,5-Diamino-6-(5-phospho-D-ribosylamino)pyrimidin-4(3H)-one. GTP + 4 H2O <=> Formate + 2,5-Diamino-6-(5-phospho-D-ribosylamino)pyrimidin-4(3H)-one + 2 Orthophosphate (R00425, EC 3.5.4.25). Catalysed by 3,4-dihydroxy 2-butanone 4-phosphate synthase / GTP cyclohydrolase II: MELS_0145.
(2) 2,5-Diamino-6-(5-phospho-D-ribosylamino)pyrimidin-4(3H)-one => 5-Amino-6-(5'-phosphoribosylamino)uracil. 2,5-Diamino-6-(5-phospho-D-ribosylamino)pyrimidin-4(3H)-one + H2O <=> 5-Amino-6-(5'-phosphoribosylamino)uracil + Ammonia (R03459, EC 3.5.4.26). Catalysed by diaminohydroxyphosphoribosylaminopyrimidine deaminase / 5-amino-6-(5-phosphoribosylamino)uracil reductase: MELS_1753.
(3) 5-Amino-6-(5'-phosphoribosylamino)uracil => 5-Amino-6-(5'-phospho-D-ribitylamino)uracil. 5-Amino-6-(5'-phospho-D-ribitylamino)uracil + NADP+ <=> 5-Amino-6-(5'-phosphoribosylamino)uracil + NADPH + H+ (R03458, EC 1.1.1.193). Catalysed by diaminohydroxyphosphoribosylaminopyrimidine deaminase / 5-amino-6-(5-phosphoribosylamino)uracil reductase: MELS_1753.
(4) 5-Amino-6-(5'-phospho-D-ribitylamino)uracil => 5-Amino-6-(1-D-ribitylamino)uracil. Reaction R07280. No gene is listed for this step.
(5) New starting compound: D-Ribulose 5-phosphate => L-3,4-Dihydroxybutan-2-one 4-phosphate. D-Ribulose 5-phosphate <=> L-3,4-Dihydroxybutan-2-one 4-phosphate + Formate (R07281, EC 4.1.99.12). Catalysed by 3,4-dihydroxy 2-butanone 4-phosphate synthase / GTP cyclohydrolase II: MELS_0145.
(6) 5-Amino-6-(1-D-ribitylamino)uracil + L-3,4-Dihydroxybutan-2-one 4-phosphate => 6,7-Dimethyl-8-(D-ribityl)lumazine. 5-Amino-6-(1-D-ribitylamino)uracil + L-3,4-Dihydroxybutan-2-one 4-phosphate <=> 6,7-Dimethyl-8-(D-ribityl)lumazine + 2 H2O + Orthophosphate (R04457, EC 2.5.1.78). Catalysed by 6,7-dimethyl-8-ribityllumazine synthase: MELS_1751.
(7) 6,7-Dimethyl-8-(D-ribityl)lumazine => Riboflavin. 2 6,7-Dimethyl-8-(D-ribityl)lumazine <=> Riboflavin + 5-Amino-6-(1-D-ribitylamino)uracil (R00066, EC 2.5.1.9). Catalysed by riboflavin synthase: MELS_1752.
(8) Riboflavin => FMN. ATP + Riboflavin <=> ADP + FMN (R00549, EC 2.7.1.26). Catalysed by riboflavin kinase / FMN adenylyltransferase: MELS_1407.
(9) FMN => FAD. ATP + FMN <=> Diphosphate + FAD (R00161, EC 2.7.7.2). Catalysed by riboflavin kinase / FMN adenylyltransferase: MELS_1407.

Further reactions:
  Dimethylallyl diphosphate => Dimethylallyl phosphate. Dimethylallyl diphosphate + H2O <=> Dimethylallyl phosphate + Orthophosphate (R12896, EC 3.6.1.-). Catalysed by ADP-ribose diphosphatase: MELS_2024.
  Prenol => Dimethylallyl phosphate. Prenol + ATP <=> Dimethylallyl phosphate + ADP (R12897, EC 2.7.1.-). Catalysed by hydroxyethylthiazole kinase: MELS_0180, MELS_2118.

Name of this pathway: Riboflavin metabolism - Megasphaera elsdenii
KEGG pathway med00740
Class: Metabolism > Metabolism of cofactors and vitamins
